Organism: Proteiniclasticum ruminis. Proteins placed by automatic annotation (unreviewed entries).

Sub-pathway: D-glyceraldehyde 3-phosphate and glycerone phosphate from D-tagatose 6-phosphate
Step 1 of 2: tagatose-6-phosphate kinase (EC 2.7.1.144). Genes: SAMN04488695_10738 (A0A1I5CT10)
  D-tagatofuranose 6-phosphate + ATP = D-tagatofuranose 1,6-bisphosphate + ADP + H(+) [RHEA:12420]

Pathway: D-tagatose 6-phosphate degradation (carbohydrate metabolism) in Proteiniclasticum ruminis.
